# Amino acid metabolism > degradation > branched-chain amino acid > branched-chain alpha-keto acid dehydrogenase complex > E1 2-oxoisovalerate dehydrogenase subcomplex > subunit beta

Organism: Arabidopsis thaliana
Source: MapMan bin assignment (PLAZA 5.0)

Genes assigned to this bin (2):
- DIN4 (Transketolase family protein)
- BCDH BETA1 (branched-chain alpha-keto acid decarboxylase E1 beta subunit)

Identifier: 4.2.7.2.1.2
Parent bin: Amino acid metabolism > degradation > branched-chain amino acid > branched-chain alpha-keto acid dehydrogenase complex > E1 2-oxoisovalerate dehydrogenase subcomplex
